Organism: Physcomitrium patens
Source: MapMan bin assignment (PLAZA 5.0)

Genes assigned to this bin (2):
- LOC112279697
- LOC112281626

MapMan bin: Protein modification > ADP-ribosylation > poly(ADP-ribose) glycohydrolase (PARG)
Identifier: 18.5.2
Parent bin: Protein modification > ADP-ribosylation
